(R)-mevalonate biosynthesis in Letharia lupina

Class: Metabolic intermediate biosynthesis. Proteins placed by automatic annotation (unreviewed entries).

Sub-pathway: (R)-mevalonate from acetyl-CoA
Step 3 of 3: hydroxymethylglutaryl-CoA reductase (NADPH) (EC 1.1.1.34). Genes: HO133_009189 (A0A8H6FFV3)
  (R)-mevalonate + 2 NADP(+) + CoA = (3S)-3-hydroxy-3-methylglutaryl-CoA + 2 NADPH + 2 H(+) [RHEA:15989]
